Organism: Chenopodium quinoa
Source: MapMan bin assignment (PLAZA 5.0)

Threonylcarbamoyl-AMP synthase (5):
AUR62017828, LOC110681930, LOC110684444, LOC110688001, LOC110726686

KEOPS/EKC threonylcarbamoyl-AMP synthase complex (10):
- AUR62012543
- AUR62019413
- AUR62029937
- AUR62030962
- AUR62032312
- AUR62033746
- LOC110698573 (probable tRNA N6-adenosine threonylcarbamoyltransferase)
- LOC110700392 (probable tRNA N6-adenosine threonylcarbamoyltransferase)
- LOC110724088 (probable tRNA N6-adenosine threonylcarbamoyltransferase)
- LOC110728541 (uncharacterized LOC110728541)

Mitochondrial tRNA threonylcarbamoyl transferase (3):
LOC110721446, AUR62025959, LOC110714458

TRNA (2):
- LOC110721079 (uncharacterized LOC110721079)
- AUR62039980

MapMan bin: RNA processing > RNA modification > N6-threonylcarbamoylation
Identifier: 16.5.2
Parent bin: RNA processing > RNA modification
Child terms with annotated genes: RNA processing > RNA modification > N6-threonylcarbamoylation > threonylcarbamoyl-AMP synthase (SUA5) (5); RNA processing > RNA modification > N6-threonylcarbamoylation > KEOPS/EKC threonylcarbamoyl-AMP synthase complex (10); RNA processing > RNA modification > N6-threonylcarbamoylation > mitochondrial tRNA threonylcarbamoyl transferase (3); RNA processing > RNA modification > N6-threonylcarbamoylation > tRNA adenine-N6-methyltransferase (2)
